DNA damage response > DNA damage sensing and signalling > DNA double-strand break response kinase (ATM)
Helianthus annuus, MapMan bin assignment (PLAZA 5.0)

Identifier: 14.1.1
Parent bin: DNA damage response > DNA damage sensing and signalling

Genes assigned to this bin (1):
- HanXRQChr02g0036361
